A KEGG organism pathway
Organism: Streptomyces tubercidicus (Prokaryotes > Bacteria > Actinomycetota > Streptomyces)
Genes are placed on KEGG's reference pathway by orthology. The organism may not use every step.

## Reaction sequence 1
(1) alpha-D-Glucose => alpha-D-Glucose 6-phosphate. ATP + alpha-D-Glucose <=> ADP + alpha-D-Glucose 6-phosphate (R01786, EC 2.7.1.2). Catalysed by glucokinase: STRTU_001330, STRTU_002840, STRTU_005275, STRTU_006112.
(2) alpha-D-Glucose 6-phosphate <=> D-Fructose 6-phosphate (R13199, EC 5.3.1.9). Catalysed by glucose-6-phosphate isomerase: pgi (STRTU_005476).
(3) D-Fructose 6-phosphate => D-Fructose 1,6-bisphosphate. ATP + D-Fructose 6-phosphate <=> ADP + D-Fructose 1,6-bisphosphate (R00756, EC 2.7.1.11). Catalysed by ATP-dependent phosphofructokinase / diphosphate-dependent phosphofructokinase: STRTU_000360, STRTU_002122, STRTU_005282.
(4) D-Fructose 1,6-bisphosphate <=> Glycerone phosphate + D-Glyceraldehyde 3-phosphate (R01068, EC 4.1.2.13). Catalysed by fructose-bisphosphate aldolase, class II: STRTU_001071, fbaA (STRTU_003754).
(5) Glycerone phosphate <=> D-Glyceraldehyde 3-phosphate. D-Glyceraldehyde 3-phosphate <=> Glycerone phosphate (R01015, EC 5.3.1.1). Catalysed by triosephosphate isomerase (TIM): tpiA (STRTU_005472).
(6) D-Glyceraldehyde 3-phosphate <=> 3-Phospho-D-glyceroyl phosphate. D-Glyceraldehyde 3-phosphate + Orthophosphate + NAD+ <=> 3-Phospho-D-glyceroyl phosphate + NADH + H+ (R01061, EC 1.2.1.12). Catalysed by glyceraldehyde 3-phosphate dehydrogenase (phosphorylating): STRTU_001667, gap (STRTU_005470).
(7) 3-Phospho-D-glyceroyl phosphate <=> 3-Phospho-D-glycerate. ATP + 3-Phospho-D-glycerate <=> ADP + 3-Phospho-D-glyceroyl phosphate (R01512, EC 2.7.2.3). Catalysed by phosphoglycerate kinase: STRTU_005471.
(8) 3-Phospho-D-glycerate <=> 2-Phospho-D-glycerate. 2-Phospho-D-glycerate <=> 3-Phospho-D-glycerate (R01518, EC 5.4.2.11). Catalysed by 2,3-bisphosphoglycerate-dependent phosphoglycerate mutase: STRTU_002882.
(9) 2-Phospho-D-glycerate <=> Phosphoenolpyruvate. 2-Phospho-D-glycerate <=> Phosphoenolpyruvate + H2O (R00658, EC 4.2.1.11). Catalysed by enolase 1/2/3: eno (STRTU_004289), eno (STRTU_007005).
(10) Phosphoenolpyruvate => Pyruvate. ATP + Pyruvate <=> ADP + Phosphoenolpyruvate (R00200, EC 2.7.1.40). Catalysed by pyruvate kinase: pyk (STRTU_002125), pyk (STRTU_005414).

## Reaction sequence 2
(1) Oxaloacetate => Phosphoenolpyruvate. GTP + Oxaloacetate <=> GDP + Phosphoenolpyruvate + CO2 (R00431, EC 4.1.1.32). Catalysed by phosphoenolpyruvate carboxykinase (GTP): STRTU_002496. Alternatively: ITP + Oxaloacetate <=> IDP + Phosphoenolpyruvate + CO2 (R00726, EC 4.1.1.32). Catalysed by phosphoenolpyruvate carboxykinase (GTP): STRTU_002496.
(2) Phosphoenolpyruvate <=> 2-Phospho-D-glycerate. Reaction R00658 (eno), as in step 9 of reaction sequence 1.
(3) 2-Phospho-D-glycerate <=> 3-Phospho-D-glycerate. Reaction R01518 (STRTU_002882), as in step 8 of reaction sequence 1.
(4) 3-Phospho-D-glycerate <=> 3-Phospho-D-glyceroyl phosphate. Reaction R01512 (STRTU_005471), as in step 7 of reaction sequence 1.
(5) 3-Phospho-D-glyceroyl phosphate <=> D-Glyceraldehyde 3-phosphate. Reaction R01061 (STRTU_001667, gap), as in step 6 of reaction sequence 1.
(6) D-Glyceraldehyde 3-phosphate <=> Glycerone phosphate. Reaction R01015 (tpiA), as in step 5 of reaction sequence 1.
(7) Glycerone phosphate + D-Glyceraldehyde 3-phosphate <=> D-Fructose 1,6-bisphosphate. Reaction R01068 (STRTU_001071, fbaA), as in step 4 of reaction sequence 1.
(8) D-Fructose 1,6-bisphosphate => D-Fructose 6-phosphate. D-Fructose 1,6-bisphosphate + H2O <=> D-Fructose 6-phosphate + Orthophosphate (R00762, EC 3.1.3.11). Catalysed by fructose-1,6-bisphosphatase II: glpX (STRTU_002426).

## Reaction sequence 3
(1) Pyruvate + Thiamin diphosphate => 2-(alpha-Hydroxyethyl)thiamine diphosphate. Pyruvate + Thiamin diphosphate <=> 2-(alpha-Hydroxyethyl)thiamine diphosphate + CO2 (R00014, EC 1.2.4.1). Catalysed by pyruvate dehydrogenase E1 component: aceE (STRTU_004958), aceE (STRTU_005220).
(2) 2-(alpha-Hydroxyethyl)thiamine diphosphate + Enzyme N6-(lipoyl)lysine <=> [Dihydrolipoyllysine-residue acetyltransferase] S-acetyldihydrolipoyllysine + Thiamin diphosphate (R03270, EC 1.2.4.1). Catalysed by pyruvate dehydrogenase E1 component: aceE.
(3) [Dihydrolipoyllysine-residue acetyltransferase] S-acetyldihydrolipoyllysine <=> Acetyl-CoA + Enzyme N6-(dihydrolipoyl)lysine. Acetyl-CoA + Enzyme N6-(dihydrolipoyl)lysine <=> CoA + [Dihydrolipoyllysine-residue acetyltransferase] S-acetyldihydrolipoyllysine (R02569, EC 2.3.1.12). Catalysed by pyruvate dehydrogenase E2 component (dihydrolipoyllysine-residue acetyltransferase): sucB (STRTU_005222).
Alternative to steps 1-3: Pyruvate => Acetyl-CoA. Pyruvate + CoA + NAD+ <=> Acetyl-CoA + CO2 + NADH + H+ (R00209, EC 1.2.1.104). Catalysed by pyruvate dehydrogenase E1 component: aceE; dihydrolipoyl dehydrogenase: lpdA (STRTU_001516), lpdA (STRTU_005223); pyruvate dehydrogenase E2 component (dihydrolipoyllysine-residue acetyltransferase): sucB. Alternatively: 2 Reduced ferredoxin + Acetyl-CoA + CO2 + 2 H+ <=> 2 Oxidized ferredoxin + Pyruvate + CoA (R01196, EC 1.2.7.11). Catalysed by 2-oxoglutarate/2-oxoacid ferredoxin oxidoreductase subunit alpha: STRTU_003944; 2-oxoglutarate/2-oxoacid ferredoxin oxidoreductase subunit beta: STRTU_003943.
(4) Enzyme N6-(dihydrolipoyl)lysine <=> Enzyme N6-(lipoyl)lysine. Enzyme N6-(dihydrolipoyl)lysine + NAD+ <=> Enzyme N6-(lipoyl)lysine + NADH + H+ (R07618, EC 1.8.1.4). Catalysed by dihydrolipoyl dehydrogenase: lpdA.

## Further reactions
alpha-D-Glucose <=> beta-D-Glucose (R01602, EC 5.1.3.3). Catalysed by aldose 1-epimerase: STRTU_000122, STRTU_003752, STRTU_004937.
beta-D-Glucose => beta-D-Glucose 6-phosphate. ATP + beta-D-Glucose <=> ADP + beta-D-Glucose 6-phosphate (R01600, EC 2.7.1.2). Catalysed by glucokinase: STRTU_001330, STRTU_002840, STRTU_005275, STRTU_006112.
alpha-D-Glucose 6-phosphate <=> beta-D-Glucose 6-phosphate (R02739, EC 5.3.1.9). Catalysed by glucose-6-phosphate isomerase: pgi.
alpha-D-Glucose 6-phosphate <=> beta-D-Fructose 6-phosphate (R02740, EC 5.3.1.9). Catalysed by glucose-6-phosphate isomerase: pgi.
D-Fructose 6-phosphate <=> D-Fructose 1,6-bisphosphate. Diphosphate + D-Fructose 6-phosphate <=> Orthophosphate + D-Fructose 1,6-bisphosphate (R00764, EC 2.7.1.90). Catalysed by ATP-dependent phosphofructokinase / diphosphate-dependent phosphofructokinase: STRTU_000360, STRTU_002122, STRTU_005282.
Pyruvate <=> Phosphoenolpyruvate. ATP + Pyruvate + Orthophosphate <=> AMP + Phosphoenolpyruvate + Diphosphate (R00206, EC 2.7.9.1). Catalysed by pyruvate, orthophosphate dikinase: ppdK (STRTU_004845).
Acetyl-CoA => Acetate. ATP + Acetate + CoA <=> ADP + Acetyl-CoA + Orthophosphate (R00229, EC 6.2.1.13). Catalysed by acetate---CoA ligase (ADP-forming): STRTU_004073.
Acetate => Acetyl-CoA. ATP + Acetate + CoA <=> AMP + Diphosphate + Acetyl-CoA (R00235, EC 6.2.1.1). Catalysed by acetyl-CoA synthetase: acs (STRTU_003174).
Acetaldehyde <=> Acetate. Acetaldehyde + NAD+ + H2O <=> Acetate + NADH + H+ (R00710, EC 1.2.1.3). Catalysed by aldehyde dehydrogenase (NAD+): STRTU_002559, STRTU_003068, STRTU_005024, STRTU_005692.
Acetaldehyde <=> Acetate. Acetaldehyde + NADP+ + H2O <=> Acetate + NADPH + H+ (R00711, EC 1.2.1.-). Catalysed by aldehyde dehydrogenase: STRTU_000501.
Ethanol <=> Acetaldehyde. Ethanol + NADP+ <=> Acetaldehyde + NADPH + H+ (R00746, EC 1.1.1.2). Catalysed by alcohol dehydrogenase (NADP+): STRTU_003280.
Ethanol <=> Acetaldehyde. Ethanol + NAD+ <=> Acetaldehyde + NADH + H+ (R00754, EC 1.1.1.1). Catalysed by S-(hydroxymethyl)glutathione dehydrogenase / alcohol dehydrogenase: STRTU_005043; alcohol dehydrogenase, propanol-preferring: STRTU_000789, STRTU_006648.
D-Glucose => alpha-D-Glucose 6-phosphate. Protein N(pi)-phospho-L-histidine + D-Glucose <=> Protein histidine + alpha-D-Glucose 6-phosphate (R02738, EC 2.7.1.199). Catalysed by sugar PTS system EIIA component: STRTU_006309.
Salicin => Salicin 6-phosphate. Protein N(pi)-phospho-L-histidine + Salicin <=> Protein histidine + Salicin 6-phosphate (R04394, EC 2.7.1.-). Catalysed by sugar PTS system EIIA component: STRTU_006309.
Salicin 6-phosphate => beta-D-Glucose 6-phosphate. Salicin 6-phosphate + H2O <=> Salicyl alcohol + beta-D-Glucose 6-phosphate (R05134, EC 3.2.1.86). Catalysed by 6-phospho-beta-glucosidase: STRTU_004696, STRTU_004802.
Arbutin => Arbutin 6-phosphate. Protein N(pi)-phospho-L-histidine + Arbutin <=> Protein histidine + Arbutin 6-phosphate (R05132, EC 2.7.1.-). Catalysed by sugar PTS system EIIA component: STRTU_006309.
Arbutin 6-phosphate => beta-D-Glucose 6-phosphate. Arbutin 6-phosphate + H2O <=> Hydroquinone + beta-D-Glucose 6-phosphate (R05133, EC 3.2.1.86). Catalysed by 6-phospho-beta-glucosidase: STRTU_004696, STRTU_004802.

## Compounds on the reference map, across all species
Pyruvate; Acetyl-CoA; D-Glucose; Acetate; Oxaloacetate; Thiamin diphosphate; Phosphoenolpyruvate; Acetaldehyde; D-Fructose 6-phosphate; D-Glucose 1-phosphate; Glycerone phosphate; D-Glyceraldehyde 3-phosphate; (S)-Lactate; 3-Phospho-D-glycerate; beta-D-Glucose; 3-Phospho-D-glyceroyl phosphate; alpha-D-Glucose; D-Fructose 1,6-bisphosphate; Ethanol; 2-Phospho-D-glycerate; alpha-D-Glucose 6-phosphate; 2,3-Bisphospho-D-glycerate; beta-D-Glucose 6-phosphate; Salicin; 2-(alpha-Hydroxyethyl)thiamine diphosphate; Arbutin; Arbutin 6-phosphate; Salicin 6-phosphate; Enzyme N6-(lipoyl)lysine; Enzyme N6-(dihydrolipoyl)lysine; [Dihydrolipoyllysine-residue acetyltransferase] S-acetyldihydrolipoyllysine

The pathway described above: Glycolysis / Gluconeogenesis - Streptomyces tubercidicus
KEGG pathway stud00010
Class: Metabolism > Carbohydrate metabolism

Glycolysis is the process of converting glucose into pyruvate and generating small amounts of ATP (energy) and NADH (reducing power). It is a central pathway that produces important precursor metabolites: six-carbon compounds of glucose-6P and fructose-6P and three-carbon compounds of glycerone-P, glyceraldehyde-3P, glycerate-3P, phosphoenolpyruvate, and pyruvate. Acetyl-CoA, another important precursor metabolite, is produced by oxidative decarboxylation of pyruvate. When the enzyme genes of this pathway are examined in completely sequenced genomes, the reaction steps of three-carbon compounds from glycerone-P to pyruvate form a conserved core module, which is found in almost all organisms and which sometimes contains operon structures in bacterial genomes. Gluconeogenesis is a synthesis pathway of glucose from noncarbohydrate precursors. It is essentially a reversal of glycolysis with minor variations of alternative paths.

## Modules complete in this genome
Glycolysis, core module involving three-carbon compounds (M00002)
Gluconeogenesis, oxaloacetate => fructose-6P (M00003)
Glycolysis (Embden-Meyerhof pathway), glucose => pyruvate (M00001)
Pyruvate oxidation, pyruvate => acetyl-CoA (M00307)

## Related pathways
Citrate cycle (TCA cycle); Pentose phosphate pathway; Starch and sucrose metabolism; Pyruvate metabolism; Propanoate metabolism; Carbon fixation by Calvin cycle
